A KEGG organism pathway
Organism: Fervidobacterium thailandense (Prokaryotes > Bacteria > Thermotogota > Fervidobacterium)
Derived from the reference map by orthology, which does not show that the pathway is active here.
Only part of this genome's gene assignments is listed here.

[Genes]
- rplJ (U0O82_09805): large subunit ribosomal protein L10 [K02864]
- rplK (U0O82_06330): large subunit ribosomal protein L11 [K02867]
- rplN (U0O82_01135): large subunit ribosomal protein L14 [K02874]
- rplO (U0O82_01090): large subunit ribosomal protein L15 [K02876]
- rplP (U0O82_01150): large subunit ribosomal protein L16 [K02878]
- rplR (U0O82_01105): large subunit ribosomal protein L18 [K02881]
- rplT (U0O82_05460): large subunit ribosomal protein L20 [K02887]
- rplU (U0O82_02720): large subunit ribosomal protein L21 [K02888]
- rplV (U0O82_01160): large subunit ribosomal protein L22 [K02890]
- rplW (U0O82_01175): large subunit ribosomal protein L23 [K02892]
- rplX (U0O82_01130): large subunit ribosomal protein L24 [K02895]
- rpmA (U0O82_02710): large subunit ribosomal protein L27 [K02899]
- rpmB (U0O82_05020): large subunit ribosomal protein L28 [K02902]
- rpmC (U0O82_01145): large subunit ribosomal protein L29 [K02904]
- rplC (U0O82_01185): large subunit ribosomal protein L3 [K02906]
- rpmD (U0O82_01095): large subunit ribosomal protein L30 [K02907]
- rpmE (U0O82_04090): large subunit ribosomal protein L31 [K02909]
- rpmG (U0O82_06310): large subunit ribosomal protein L33 [K02913]
- rpmH (U0O82_00540): large subunit ribosomal protein L34 [K02914]
- rpmI (U0O82_05465): large subunit ribosomal protein L35 [K02916]
- rpmJ (U0O82_01065): large subunit ribosomal protein L36 [K02919]
- rplE (U0O82_01125): large subunit ribosomal protein L5 [K02931]
- rplL (U0O82_09800): large subunit ribosomal protein L7/L12 [K02935]
- rplI (U0O82_08315): large subunit ribosomal protein L9 [K02939]
- ispH (U0O82_06025): small subunit ribosomal protein S1 [K02945]
- rpsK (U0O82_01055): small subunit ribosomal protein S11 [K02948]
- rpsL (U0O82_01210): small subunit ribosomal protein S12 [K02950]
- rpsM (U0O82_01060): small subunit ribosomal protein S13 [K02952]
- rpsP (U0O82_05915): small subunit ribosomal protein S16 [K02959]
- rpsQ (U0O82_01140): small subunit ribosomal protein S17 [K02961]
- rpsR (U0O82_05405): small subunit ribosomal protein S18 [K02963]
- rpsS (U0O82_01165): small subunit ribosomal protein S19 [K02965]
- rpsB (U0O82_06045): small subunit ribosomal protein S2 [K02967]
- rpsC (U0O82_01155): small subunit ribosomal protein S3 [K02982]
- rpsD (U0O82_01050): small subunit ribosomal protein S4 [K02986]
- rpsE (U0O82_01100): small subunit ribosomal protein S5 [K02988]
- rpsF (U0O82_05395): small subunit ribosomal protein S6 [K02990]
- rpsG (U0O82_01205): small subunit ribosomal protein S7 [K02992]
- rpsH (U0O82_01115): small subunit ribosomal protein S8 [K02994]
- rpsI (U0O82_02695): small subunit ribosomal protein S9 [K02996]

The pathway described above: Ribosome - Fervidobacterium thailandense
KEGG pathway fthl03010
Class: Genetic Information Processing > Translation
